Transport in Capnocytophaga canis CcD38
Subsystem of EMBL GEMs Capnocytophaga canis CcD38, a genome-scale metabolic model of Capnocytophaga canis CcD38. It holds 45 reactions and 19 genes.
The model file names no subsystems; reactions are grouped by the subsystem or pathway that their identifiers have in BiGG, VMH, KEGG or MetaCyc, so a group may be only a fragment of its pathway.

- 3'-AMP [extracellular space] + H+ [extracellular space] <=> H+ [cytosol] + 3'-AMP [cytosol]. 3  AMP transport inout via proton symport, no gene assigned.
- 3'-cmp [extracellular space] + H+ [extracellular space] <=> H+ [cytosol] + 3'-cmp [cytosol]. 3  CMP transport in via proton symport, no gene assigned.
- 5-Methylthio-D-ribose [extracellular space] + H+ [extracellular space] <=> 5-Methylthio-D-ribose [cytosol] + H+ [cytosol]. 5 Methylthio D ribose transport inout via proton symport, no gene assigned.
- Putrescine [cytosol] + Agmatine [periplasm] <=> Agmatine [cytosol] + Putrescine [periplasm]. Agmatine/putrescine antiporter (periplasm), encoded by WP_042344690.1.
- L-Asparagine [extracellular space] + H+ [extracellular space] <=> L-Asparagine [cytosol] + H+ [cytosol]. L asparagine reversible transport via proton symport, encoded by WP_042344487.1.
- L-Aspartate [extracellular space] + H+ [extracellular space] <=> L-Aspartate [cytosol] + H+ [cytosol]. L aspartate reversible transport via proton symport, encoded by ACF3OB_RS09655 [WP_042008698_1] or WP_042344487.1.
- ATP [cytosol] + Calcium [cytosol] + H2O [cytosol] => ADP [cytosol] + H+ [cytosol] + Phosphate [cytosol] + Calcium [extracellular space]. Calcium efflux  via ABC system (EC 3.6.3, 3.6.3.8), encoded by WP_042343880.1.
- Cadmium [cytosol] + H+ [extracellular space] + Potassium [extracellular space] => H+ [cytosol] + Potassium [cytosol] + Cadmium [extracellular space]. Cadminum transport out via antiport, encoded by WP_042344727.1.
- ATP [cytosol] + H2O [cytosol] + Choline sulfate [extracellular space] => ADP [cytosol] + H+ [cytosol] + Phosphate [cytosol] + Choline sulfate [cytosol]. Choline sulfate transport in via ABC system, no gene assigned.
- ATP [cytosol] + Cu2+ [cytosol] + H2O [cytosol] => ADP [cytosol] + H+ [cytosol] + Phosphate [cytosol] + Cu2+ [extracellular space]. Copper export via ATPase (EC 3.6.3.4), encoded by WP_042343167.1.
- D-Alanine [extracellular space] + H+ [extracellular space] <=> D-Alanine [cytosol] + H+ [cytosol]. D-alanine transport via proton symport, encoded by WP_042009626.1.
- Dihydroxyacetone [extracellular space] <=> Dihydroxyacetone [cytosol]. Dihydroxyacetone transport via facilitated diffusion, no gene assigned.
- ATP [cytosol] + H2O [cytosol] + Fe2+ [extracellular space] => ADP [cytosol] + Fe2+ [cytosol] + H+ [cytosol] + Phosphate [cytosol]. Iron (II) transport via ABC system, encoded by feoB [WP_042008764_1] or WP_042009803.1.
- Formate [extracellular space] + H+ [extracellular space] => Formate [cytosol] + H+ [cytosol]. Formate transport in via proton symport, encoded by WP_042005635.1.
- D-Galactose [extracellular space] + H+ [extracellular space] => D-Galactose [cytosol] + H+ [cytosol]. D galactose transport in via proton symport, encoded by WP_042344082.1.
- Phosphoenolpyruvate [cytosol] + Galactitol [extracellular space] => Galactitol 1-phosphate [cytosol] + Pyruvate [cytosol]. Galactitol transport via PEP:Pyr PTS, no gene assigned.
- L-Glutamate [extracellular space] + H+ [extracellular space] <=> L-Glutamate [cytosol] + H+ [cytosol]. L glutamate transport via proton symport  reversible, encoded by ACF3OB_RS09655 [WP_042008698_1].
- L-Glutamate [extracellular space] + Sodium [extracellular space] => L-Glutamate [cytosol] + Sodium [cytosol]. Na+/glutamate symport, encoded by ACF3OB_RS09655 [WP_042008698_1].
- H+ [periplasm] + Hexadecanoate (n-C16:0) [periplasm] => H+ [cytosol] + Hexadecanoate (n-C16:0) [cytosol]. Hexadecanoate transport via proton symport, encoded by WP_042344564.1.
- H+ [extracellular space] + L-Histidine [extracellular space] <=> H+ [cytosol] + L-Histidine [cytosol]. L histidine reversible transport via proton symport, encoded by WP_042344690.1.
- H+ [extracellular space] + 4-Hydroxyphenylacetate [extracellular space] <=> H+ [cytosol] + 4-Hydroxyphenylacetate [cytosol]. Ydroxyphenylacetate transport in via proton symporter, no gene assigned.
- H+ [extracellular space] + L-Isoleucine [extracellular space] <=> H+ [cytosol] + L-Isoleucine [cytosol]. L isoleucine reversible transport via proton symport, encoded by WP_042006367.1.
- H+ [extracellular space] + Myo-Inositol [extracellular space] <=> H+ [cytosol] + Myo-Inositol [cytosol]. Inositol transport in via proton symport, no gene assigned.
- Potassium [extracellular space] => Potassium [cytosol]. Potassium transport via uniport (facilitated diffusion), encoded by ACF3OB_RS00135 [WP_042006594_1].
- H+ [extracellular space] + L-Leucine [extracellular space] <=> H+ [cytosol] + L-Leucine [cytosol]. L leucine reversible transport via proton symport, encoded by WP_042006367.1.
- L-Lactate [cytosol] + Sodium [cytosol] + 2 H+ [extracellular space] + L-Malate [extracellular space] => 2 H+ [cytosol] + L-Malate [cytosol] + L-Lactate [extracellular space] + Sodium [extracellular space]. Malate HNa lactate antiporter, encoded by WP_042343687.1.
- H+ [extracellular space] + L-Malate [extracellular space] <=> H+ [cytosol] + L-Malate [cytosol]. L malate reversible transport via proton symport, encoded by WP_042344487.1.
- H+ [periplasm] + L-Malate [periplasm] <=> H+ [cytosol] + L-Malate [cytosol]. Malate transport via diffusion (periplasm to cytosol), no gene assigned.
- ATP [cytosol] + H2O [cytosol] + Maltose [extracellular space] => ADP [cytosol] + H+ [cytosol] + Maltose [cytosol] + Phosphate [cytosol]. Maltose transport via ABC system (EC 3.6.3.19), no gene assigned.
- Magnesium [extracellular space] => Magnesium [cytosol]. Magnesium transport in/out via permease (no H+), encoded by mgtE [WP_042005838_1].
- Sodium [cytosol] + 2 H+ [extracellular space] => 2 H+ [cytosol] + Sodium [extracellular space]. Sodium proton antiporter (H:NA is 2), encoded by WP_042344679.1.
- ATP [cytosol] + H2O [cytosol] + Nickel [extracellular space] => ADP [cytosol] + H+ [cytosol] + Nickel [cytosol] + Phosphate [cytosol]. Nickel transport via ABC system (EC 3.6.3.24), no gene assigned.
- H+ [extracellular space] + L-Phenylalanine [extracellular space] <=> H+ [cytosol] + L-Phenylalanine [cytosol]. L phenylalanine reversible transport via proton symport, encoded by WP_042344690.1.
- 3 Sodium [extracellular space] + Phosphate [extracellular space] => 3 Sodium [cytosol] + Phosphate [cytosol]. Phosphate transport in/out via three Na+ symporter, encoded by WP_052458191.1.
- H+ [extracellular space] + O-Phospho-L-serine [extracellular space] <=> H+ [cytosol] + O-Phospho-L-serine [cytosol]. O Phospho L serine transport in via proton symport, no gene assigned.
- N Ribosylnicotinamide C11H15N2O5 [extracellular space] => N Ribosylnicotinamide C11H15N2O5 [periplasm]. Nicotinamide riboside transport into periplasm, no gene assigned.
- N Ribosylnicotinamide C11H15N2O5 [periplasm] => N Ribosylnicotinamide C11H15N2O5 [cytosol]. Nicotinamide riboside transport, no gene assigned.
- H+ [extracellular space] + Sulfate [extracellular space] => H+ [cytosol] + Sulfate [cytosol]. Sulfate transport in via proton symport, encoded by WP_042343630.1.
- Sulfur [extracellular space] <=> Sulfur [cytosol]. Sulfur diffusion, spontaneous (no gene).
- H+ [extracellular space] + L-Threonine [extracellular space] <=> H+ [cytosol] + L-Threonine [cytosol]. L threonine reversible transport via proton symport, no gene assigned.
- Phosphoenolpyruvate [cytosol] + Trehalose [extracellular space] => Pyruvate [cytosol] + Alpha,alpha'-Trehalose 6-phosphate [cytosol]. Trehalose transport via PEP:Pyr PTS (EC 2.7.1.69), no gene assigned.
- H+ [extracellular space] + L-Tryptophan [extracellular space] <=> H+ [cytosol] + L-Tryptophan [cytosol]. L tryptophan reversible transport via proton symport, encoded by WP_042344690.1.
- H+ [extracellular space] + L-Tyrosine [extracellular space] <=> H+ [cytosol] + L-Tyrosine [cytosol]. L tyrosine reversible transport via proton symport, encoded by WP_042344690.1.
- H+ [extracellular space] + L-Valine [extracellular space] <=> H+ [cytosol] + L-Valine [cytosol]. L valine reversible transport via proton symport, encoded by WP_042006367.1.
- Zinc [cytosol] + H+ [extracellular space] + Potassium [extracellular space] => H+ [cytosol] + Potassium [cytosol] + Zinc [extracellular space]. Zinc transport out via antiport, encoded by WP_042344727.1.